Organism: Algorimicrobium algoritergicola. Proteins placed by automatic annotation (unreviewed entries).

Sub-pathway: AMP from ADP
Step 1 of 1: adenylate kinase (EC 2.7.4.3). Genes: adk (ES675_10185, A0A5D0QUV9)
  AMP + ATP = 2 ADP [RHEA:12973]

Pathway: AMP biosynthesis via salvage pathway (purine metabolism) in Algorimicrobium algoritergicola.
